# Photosynthesis > photophosphorylation > ATP synthase complex > assembly

Organism: Fragaria vesca
Source: MapMan bin assignment (PLAZA 5.0)

Photosynthesis > photophosphorylation > ATP synthase complex > assembly > assembly factor (CGL160) (1):
- FvH4_6g27380

Photosynthesis > photophosphorylation > ATP synthase complex > assembly > assembly factor (BFA1) (1):
FvH4_6g47790

Photosynthesis > photophosphorylation > ATP synthase complex > assembly > assembly factor (BFA3) (1):
FvH4_2g10050

Identifier: 1.1.9.3
Parent bin: Photosynthesis > photophosphorylation > ATP synthase complex
Child terms with annotated genes: Photosynthesis > photophosphorylation > ATP synthase complex > assembly > assembly factor (CGL160) (1); Photosynthesis > photophosphorylation > ATP synthase complex > assembly > assembly factor (BFA1) (1); Photosynthesis > photophosphorylation > ATP synthase complex > assembly > assembly factor (BFA3) (1)
